Organism: Colletotrichum tofieldiae. Proteins placed by automatic annotation (unreviewed entries).

Sub-pathway: CTP from UDP
Step 2 of 2: CTP synthase (glutamine hydrolyzing) (EC 6.3.4.2). Genes: CT0861_10692 (A0A166N347)
  UTP + L-glutamine + ATP + H2O = CTP + L-glutamate + ADP + phosphate + 2 H(+) [RHEA:26426]

Pathway: CTP biosynthesis via de novo pathway (pyrimidine metabolism) in Colletotrichum tofieldiae.
